Organism: Planococcus koreensis. Proteins placed by automatic annotation (unreviewed entries).

Sub-pathway: L-tryptophan from chorismate
Step 1 of 5: anthranilate synthase (EC 4.1.3.27). Genes: trpE (HNQ44_002767, A0A7W8CTD5)
  chorismate + L-glutamine = anthranilate + pyruvate + L-glutamate + H(+) [RHEA:21732]
Step 2 of 5: anthranilate phosphoribosyltransferase (EC 2.4.2.18). Genes: trpD (HNQ44_002971, A0A7W8CTU5)
  N-(5-phospho-beta-D-ribosyl)anthranilate + diphosphate = 5-phospho-alpha-D-ribose 1-diphosphate + anthranilate [RHEA:11768]
Step 4 of 5: indole-3-glycerol-phosphate synthase (EC 4.1.1.48). Genes: trpC (HNQ44_002972, A0A7W8FW42)
  1-(2-carboxyphenylamino)-1-deoxy-D-ribulose 5-phosphate + H(+) = (1S,2R)-1-C-(indol-3-yl)glycerol 3-phosphate + CO2 + H2O [RHEA:23476]
Step 5 of 5: tryptophan synthase (EC 4.2.1.20). Genes: trpA (HNQ44_002974, A0A7W8FTF3)
  (1S,2R)-1-C-(indol-3-yl)glycerol 3-phosphate + L-serine = D-glyceraldehyde 3-phosphate + L-tryptophan + H2O [RHEA:10532]
Step 5 of 5: tryptophan synthase (EC 4.2.1.20); phosphoribosylanthranilate isomerase (EC 5.3.1.24). Genes: trpB (HNQ44_002973, A0A7W8FTX4)
  (1S,2R)-1-C-(indol-3-yl)glycerol 3-phosphate + L-serine = D-glyceraldehyde 3-phosphate + L-tryptophan + H2O [RHEA:10532]
  N-(5-phospho-beta-D-ribosyl)anthranilate = 1-(2-carboxyphenylamino)-1-deoxy-D-ribulose 5-phosphate [RHEA:21540]

Pathway: L-tryptophan biosynthesis (amino-acid biosynthesis) in Planococcus koreensis.
